Pathway: Glycerolipid metabolism - Shewanella psychromarinicola
KEGG pathway spsr00561
Organism: Shewanella psychromarinicola (Prokaryotes > Bacteria > other Gammaproteobacteria > Shewanella)
Genes are placed on KEGG's reference pathway by orthology. The organism may not use every step.
Class: Metabolism > Lipid metabolism

Reactions
- sn-Glycerol 3-phosphate => 1-Acyl-sn-glycerol 3-phosphate. sn-Glycerol 3-phosphate + Acyl-CoA <=> 1-Acyl-sn-glycerol 3-phosphate + CoA (R00851, EC 2.3.1.15). Catalysed by glycerol-3-phosphate O-acyltransferase: plsB (EGC80_03225).
- 1-Acyl-sn-glycerol 3-phosphate => Phosphatidate. Phosphatidate + CoA <=> 1-Acyl-sn-glycerol 3-phosphate + Acyl-CoA (R02241, EC 2.3.1.51). Catalysed by 1-acyl-sn-glycerol-3-phosphate acyltransferase: EGC80_07565, EGC80_17625.
- Glycerol => sn-Glycerol 3-phosphate. ATP + Glycerol <=> ADP + sn-Glycerol 3-phosphate (R00847, EC 2.7.1.30). Catalysed by glycerol kinase: glpK (EGC80_03820).
- Acyl phosphate + sn-Glycerol 3-phosphate => 1-Acyl-sn-glycerol 3-phosphate. Acyl phosphate + sn-Glycerol 3-phosphate <=> 1-Acyl-sn-glycerol 3-phosphate + Orthophosphate (R12241, EC 2.3.1.275). Catalysed by acyl phosphate:glycerol-3-phosphate acyltransferase: plsY (EGC80_09985).
- 1,2-Diacyl-sn-glycerol => Phosphatidate. ATP + 1,2-Diacyl-sn-glycerol <=> ADP + Phosphatidate (R02240, EC 2.7.1.107). Catalysed by diacylglycerol kinase (ATP): EGC80_03340, EGC80_13845.
- Glycerol <=> Glycerone. Glycerol + NAD+ <=> Glycerone + NADH + H+ (R01034, EC 1.1.1.6). Catalysed by glycerol dehydrogenase: EGC80_16675.
- D-Glycerate => 2-Phospho-D-glycerate. D-Glycerate + ATP <=> 2-Phospho-D-glycerate + ADP (R08572, EC 2.7.1.165). Catalysed by glycerate 2-kinase: EGC80_12725.
- Acyl-[acyl-carrier protein] => Acyl phosphate. Acyl-[acyl-carrier protein] + Orthophosphate <=> Acyl phosphate + Acyl-carrier protein (R12240, EC 2.3.1.274). Catalysed by phosphate acyltransferase: plsX (EGC80_13905).

Compounds on the reference map, across all species
UDP-glucose; Acyl-CoA; sn-Glycerol 3-phosphate; D-Glucose 1-phosphate; Glycerone phosphate; Glycerol; Fatty acid; Acyl-[acyl-carrier protein]; Glycerone; 3-Phospho-D-glycerate; D-Glycerate; Phosphatidate; Triacylglycerol; D-Glyceraldehyde; 2-Phospho-D-glycerate; 1,2-Diacyl-sn-glycerol; 1-Acyl-sn-glycerol 3-phosphate; 3-Hydroxypropanal; 1-Acylglycerol; Acyl phosphate; Propane-1,3-diol; 1,2-Diacyl-3-beta-D-galactosyl-sn-glycerol; 3-D-Glucosyl-1,2-diacylglycerol; 2-Acyl-3-O-(beta-D-galactosyl)-sn-glycerol; 1,2-Diacyl-3-[3-(alpha-D-N-acetylneuraminyl)-beta-D-galactosyl]-sn-glycerol; 3-beta-D-Galactosyl-sn-glycerol; Digalactosyl-diacylglycerol; Acyl1-monogalactosyl-diacylglycerol; Diglucosyldiacylglycerol; Glycerophosphoglycoglycerolipid; Lipoteichoic acid; 1,2-Diacyl-3-alpha-D-glucosyl-sn-glycerol; alpha-Kojibiosyldiacylglycerol; UDP-6-sulfoquinovose; Sulfoquinovosyldiacylglycerol; Glycerophosphoglycoglycerolipid; Lipoteichoic acid; 1,2-Diacyl-3-O-[beta-D-galactosyl-(1->6)-beta-D-galactosyl]-sn-glycerol

Related pathways
- Glycolysis / Gluconeogenesis; Fatty acid degradation; Glycerophospholipid metabolism
